Organism: Oryza sativa Kitaake
Source: MapMan bin assignment (PLAZA 5.0)

Genes assigned to this bin (1):
- OsKitaake06g273400

MapMan bin: Protein translocation > nucleus > nucleocytoplasmic transport > nuclear pore complex (NPC) > cytoplasmic filaments > nucleoporin (CG1)
Identifier: 23.5.1.1.7.2
Parent bin: Protein translocation > nucleus > nucleocytoplasmic transport > nuclear pore complex (NPC) > cytoplasmic filaments
